Chromatin organisation > nucleosome remodeling > SWI/SNF chromatin remodeling complexes > BAF-type modules > component GLTSCR
Panicum hallii, MapMan bin assignment (PLAZA 5.0)

Identifier: 12.4.1.2.4
Parent bin: Chromatin organisation > nucleosome remodeling > SWI/SNF chromatin remodeling complexes > BAF-type modules

Genes assigned to this bin (2):
- Pahal.3G422600
- Pahal.7G127400
